Glycolysis in Kaistia soli DSM 19436

Class: Carbohydrate degradation. Proteins placed by automatic annotation (unreviewed entries).

Sub-pathway: D-glyceraldehyde 3-phosphate and glycerone phosphate from D-glucose
Step 2 of 4: glucose-6-phosphate isomerase (EC 5.3.1.9). Genes: pgi (SAMN02745157_3534, A0A1M5GV76)
  alpha-D-glucose 6-phosphate = beta-D-fructose 6-phosphate [RHEA:11816]
Step 4 of 4: fructose-bisphosphate aldolase (EC 4.1.2.13). Genes: SAMN02745157_4701 (A0A1M5M686)
  beta-D-fructose 1,6-bisphosphate = D-glyceraldehyde 3-phosphate + dihydroxyacetone phosphate [RHEA:14729]

Sub-pathway: D-glyceraldehyde 3-phosphate from glycerone phosphate
Step 1 of 1: triose-phosphate isomerase (EC 5.3.1.1). Genes: tpiA (SAMN02745157_3166, A0A1M5FUQ3)
  D-glyceraldehyde 3-phosphate = dihydroxyacetone phosphate [RHEA:18585]

Sub-pathway: pyruvate from D-glyceraldehyde 3-phosphate
Step 2 of 5: phosphoglycerate kinase (EC 2.7.2.3). Genes: pgk (SAMN02745157_4702, A0A1M5M7T9)
  (2R)-3-phosphoglycerate + ATP = (2R)-3-phospho-glyceroyl phosphate + ADP [RHEA:14801]
Step 3 of 5: phosphoglycerate mutase (2,3-diphosphoglycerate-dependent) (EC 5.4.2.11); phosphoglycerate mutase (2,3-diphosphoglycerate-independent) (EC 5.4.2.12). Genes: gpmA (SAMN02745157_2555, A0A1M5D4B4)
  (2R)-2-phosphoglycerate = (2R)-3-phosphoglycerate [RHEA:15901]
Step 4 of 5: phosphopyruvate hydratase (EC 4.2.1.11). Genes: eno (SAMN02745157_5016, A0A1M5NIX1)
  (2R)-2-phosphoglycerate = phosphoenolpyruvate + H2O [RHEA:10164]
Step 5 of 5: pyruvate kinase (EC 2.7.1.40). Genes: SAMN02745157_0782 (A0A1M4VST2), SAMN02745157_4666 (A0A1M5M1I6)
  pyruvate + ATP = phosphoenolpyruvate + ADP + H(+) [RHEA:18157]
